# O-Antigen nucleotide sugar biosynthesis - Pyrus x bretschneideri (Chinese white pear)
KEGG pathway pxb00541
Organism: Pyrus x bretschneideri (Chinese white pear) (Eukaryotes > Plants > Eudicots > Rose family)
Derived from the reference map by orthology, which does not show that the pathway is active here.
Class: Metabolism > Glycan biosynthesis and metabolism

## UDP-L-Rha biosynthesis, UDP-Glc => UDP-L-Rha (module M01021, complete in this genome)
1) UDP-glucose => UDP-4-dehydro-6-deoxy-D-glucose. UDP-glucose <=> UDP-4-dehydro-6-deoxy-D-glucose + H2O (R00293, EC 4.2.1.76). Catalysed by UDP-glucose 4,6-dehydratase: 103947469, 103947522, 103953593, 103957533, 103965391, 103966239.
2) UDP-4-dehydro-6-deoxy-D-glucose <=> UDP-4-keto-rhamnose (R08704, EC 1.1.1.-, 5.1.3.-). Catalysed by 3,5-epimerase/4-reductase: 103938392, 103938400, 103952887, 103966453, 103966464.
3) UDP-4-keto-rhamnose => UDP-L-rhamnose. UDP-4-keto-rhamnose + NADPH + H+ <=> UDP-L-rhamnose + NADP+ (R08705, EC 1.1.1.-). Catalysed by 3,5-epimerase/4-reductase: 103938392, 103938400, 103952887, 103966453, 103966464.

## GDP-L-Fuc biosynthesis, GDP-Man => GDP-L-Fuc (module M01016, complete in this genome)
1) GDP-mannose => GDP-4-dehydro-6-deoxy-D-mannose. GDP-mannose <=> GDP-4-dehydro-6-deoxy-D-mannose + H2O (R00888, EC 4.2.1.47). Catalysed by GDPmannose 4,6-dehydratase: 103966717.
2) GDP-4-dehydro-6-deoxy-D-mannose => GDP-L-fucose. GDP-L-fucose + NADP+ <=> GDP-4-dehydro-6-deoxy-D-mannose + NADPH + H+ (R05692, EC 1.1.1.271). Catalysed by GDP-L-fucose synthase: 103964461.

## CMP-KDO biosynthesis, ribulose-5P => CMP-KDO (module M00063, partly present)
1) D-Ribulose 5-phosphate <=> D-Arabinose 5-phosphate. D-Arabinose 5-phosphate <=> D-Ribulose 5-phosphate (R01530, EC 5.3.1.13). Catalysed by arabinose-5-phosphate isomerase: 103928782, 103958875.
2) D-Arabinose 5-phosphate => 3-Deoxy-D-manno-octulosonate 8-phosphate. 3-Deoxy-D-manno-octulosonate 8-phosphate + Orthophosphate <=> Phosphoenolpyruvate + D-Arabinose 5-phosphate + H2O (R03254, EC 2.5.1.55). Catalysed by 2-dehydro-3-deoxyphosphooctonate aldolase (KDO 8-P synthase): 103940960, 103953328.
3) 3-Deoxy-D-manno-octulosonate 8-phosphate => 3-Deoxy-D-manno-octulosonate. Reaction R03350. No gene is listed for this step.
4) 3-Deoxy-D-manno-octulosonate => CMP-3-deoxy-D-manno-octulosonate. CTP + 3-Deoxy-D-manno-octulosonate <=> Diphosphate + CMP-3-deoxy-D-manno-octulosonate (R03351, EC 2.7.7.38). Catalysed by 3-deoxy-manno-octulosonate cytidylyltransferase (CMP-KDO synthetase): 103942350, 103942570, 103947625.

## Further reactions
  UDP-glucose => UDP-glucuronate. UDP-glucose + H2O + 2 NAD+ <=> UDP-glucuronate + 2 NADH + 2 H+ (R00286, EC 1.1.1.22). Catalysed by UDPglucose 6-dehydrogenase: 103930880, 103931361, 103947238, 103955635, 103965283.
  D-Mannose 1-phosphate <=> GDP-mannose. GTP + D-Mannose 1-phosphate <=> Diphosphate + GDP-mannose (R00885, EC 2.7.7.13). Catalysed by mannose-1-phosphate guanylyltransferase: 103928465, 103935842, 103942926.
  Ferricytochrome b5 => Ferrocytochrome b5. NADH + 2 Ferricytochrome b5 <=> NAD+ + 2 Ferrocytochrome b5 + H+ (R00100, EC 1.6.2.2). Catalysed by cytochrome-b5 reductase: 103931727, 103937386, 103939884, 103944343, 103958287.
  D-Glucose 1-phosphate <=> UDP-glucose. UTP + D-Glucose 1-phosphate <=> Diphosphate + UDP-glucose (R00289, EC 2.7.7.64, 2.7.7.9). Catalysed by UTP--glucose-1-phosphate uridylyltransferase: 103951651, 103956806, 103959954, 103965014; UDP-sugar pyrophosphorylase: 103945204, 103946766; UTP---glucose-1-phosphate uridylyltransferase: 103937042, 103958637.
  N-Acetyl-alpha-D-glucosamine 1-phosphate => UDP-N-acetyl-alpha-D-glucosamine. UTP + N-Acetyl-alpha-D-glucosamine 1-phosphate <=> Diphosphate + UDP-N-acetyl-alpha-D-glucosamine (R00416, EC 2.7.7.23). Catalysed by UDP-N-acetylglucosamine/UDP-N-acetylgalactosamine diphosphorylase: 103932429, 103945175.

## Modules complete in this genome
  GDP-L-Fuc biosynthesis, GDP-Man => GDP-L-Fuc (M01016)
  UDP-L-Rha biosynthesis, UDP-Glc => UDP-L-Rha (M01021)
